One subsystem of EMBL GEMs Asticcacaulis taihuensis CGMCC 1 3431, a genome-scale metabolic model of Asticcacaulis taihuensis CGMCC 1 3431: 5 reactions and 4 genes.
The model file names no subsystems; reactions are grouped by the subsystem or pathway that their identifiers have in BiGG, VMH, KEGG or MetaCyc, so a group may be only a fragment of its pathway.

reaction | equation | compartment | EC | gene rule | PMID
Glucan hydrolysis by beta-1,4- and beta-1,3 glucosidase | 3 H2O + Beta-1,3/1,4-glucan (Barley, n=4, Glc beta1->3,4 Glc) -> 4 D-Glucose | cytosol | - | WP_090645593.1 or WP_090647629.1 or WP_090649039.1 | -
Glucan hydrolysis by beta-1,4- and beta-1,3 glucosidase | 5 H2O + Beta-1,3/1,4-glucan (Barley, n=6, Glc beta1->3,4 Glc) -> 6 D-Glucose | cytosol | - | WP_090645593.1 or WP_090647629.1 or WP_090649039.1 | -
Glucan hydrolysis by beta-1,4- and beta-1,3 glucosidase | 249 H2O + Beta-1,3/1,4-glucan (Barley, n=1500, Glc beta1->3,4 Glc) -> 250 Beta-1,3/1,4-glucan (Barley, n=6, Glc beta1->3,4 Glc) | extracellular space | - | WP_090650658.1 | -
Glucan hydrolysis by beta-1,4- and beta-1,3 glucosidase | 309 H2O + Beta-1,3/1,4-glucan (Barley, n=1500, Glc beta1->3,4 Glc) -> 180 Beta-1,3/1,4-glucan (Barley, n=4, Glc beta1->3,4 Glc) + 130 Beta-1,3/1,4-glucan (Barley, n=6, Glc beta1->3,4 Glc) | extracellular space | - | WP_090650658.1 | -
Glucan hydrolysis by beta-1,4- and beta-1,3 glucosidase | 374 H2O + Beta-1,3/1,4-glucan (Barley, n=1500, Glc beta1->3,4 Glc) -> 375 Beta-1,3/1,4-glucan (Barley, n=4, Glc beta1->3,4 Glc) | extracellular space | - | WP_090650658.1 | -

Genes: WP_090645593.1, WP_090647629.1, WP_090649039.1, WP_090650658.1

Subsystem: Glucan Metabolism